Organism: Boechera stricta
Source: PlantRegMap
Method: promoter scan with the factor's binding motif, no further support

Genes with the motif in their promoter (270):
Bostr.0124s0009, Bostr.0124s0013, Bostr.0124s0081, Bostr.0124s0146, Bostr.0124s0194, Bostr.0556s0084, Bostr.0556s0110, Bostr.0556s0290, Bostr.0556s0291, Bostr.0556s0316, Bostr.0556s0440, Bostr.0556s0515, Bostr.0556s0538, Bostr.0556s0563, Bostr.0556s0650, Bostr.0556s0666, Bostr.0556s0762, Bostr.0568s0104, Bostr.0568s0116, Bostr.0568s0230, Bostr.0568s0231, Bostr.0568s0243, Bostr.0568s0344, Bostr.0568s0370, Bostr.0568s0425,
Bostr.0568s0522, Bostr.0568s0566, Bostr.0597s0095, Bostr.0597s0128, Bostr.0597s0203, Bostr.10040s0014, Bostr.10040s0131, Bostr.10040s0191, Bostr.10089s0015, Bostr.10199s0008, Bostr.10199s0014, Bostr.10199s0032, Bostr.10199s0056, Bostr.10199s0112, Bostr.10199s0128, Bostr.10273s0053, Bostr.10273s0250, Bostr.10273s0454, Bostr.10273s0458, Bostr.10323s0001, Bostr.1040s0006, Bostr.1040s0053, Bostr.1040s0076, Bostr.10689s0017, Bostr.10689s0058,
Bostr.10689s0120, Bostr.11793s0008, Bostr.12302s0067, Bostr.12302s0069, Bostr.12302s0087, Bostr.12302s0095, Bostr.12645s0039, Bostr.12659s0099, Bostr.12659s0109, Bostr.12659s0406, Bostr.13083s0005, Bostr.13083s0038, Bostr.13129s0101, Bostr.13129s0164, Bostr.13129s0177, Bostr.13129s0227, Bostr.13129s0326, Bostr.13129s0431, Bostr.13129s0458, Bostr.13158s0195, Bostr.13158s0210, Bostr.13175s0030, Bostr.13175s0042, Bostr.13208s0006, Bostr.13553s0004,
Bostr.13671s0002, Bostr.13671s0031, Bostr.13671s0057, Bostr.13671s0261, Bostr.13722s0003, Bostr.14419s0046, Bostr.1460s0069, Bostr.1460s0070, Bostr.1460s0165, Bostr.1460s0169, Bostr.1460s0192, Bostr.1460s0204, Bostr.14770s0001, Bostr.15654s0011, Bostr.15654s0012, Bostr.15654s0015, Bostr.15654s0016, Bostr.15697s0098, Bostr.15697s0367, Bostr.15697s0401, Bostr.15774s0130, Bostr.15774s0232, Bostr.18351s0095, Bostr.18351s0103, Bostr.18351s0179,
Bostr.18351s0230, Bostr.18473s0125, Bostr.18473s0300, Bostr.18473s0376, Bostr.18473s0377, Bostr.19424s0008, Bostr.19424s0018, Bostr.19424s0130, Bostr.19424s0197, Bostr.19424s0225, Bostr.19424s0394, Bostr.19424s0401, Bostr.19424s0482, Bostr.19424s0496, Bostr.19424s0665, Bostr.19424s0706, Bostr.19424s1080, Bostr.19424s1116, Bostr.19427s0031, Bostr.20055s0029, Bostr.20129s0091, Bostr.20129s0456, Bostr.2021s0059, Bostr.20505s0031, Bostr.20505s0127,
Bostr.20903s0013, Bostr.20903s0205, Bostr.2128s0036, Bostr.2128s0098, Bostr.22157s0046, Bostr.22157s0082, Bostr.22252s0117, Bostr.22252s0203, Bostr.22252s0211, Bostr.22252s0232, Bostr.22252s0325, Bostr.23794s0156, Bostr.23794s0221, Bostr.23794s0254, Bostr.23794s0258, Bostr.23794s0377, Bostr.23794s0465, Bostr.23794s0574, Bostr.23794s0725, Bostr.23794s0726, Bostr.23997s0025, Bostr.24482s0001, Bostr.24513s0099, Bostr.24513s0152, Bostr.25219s0075,
Bostr.25219s0371, Bostr.25219s0392, Bostr.25219s0466, Bostr.25463s0126, Bostr.25463s0234, Bostr.25463s0299, Bostr.25494s0002, Bostr.25542s0078, Bostr.2570s0030, Bostr.2570s0031, Bostr.2570s0154, Bostr.2570s0157, Bostr.2570s0219, Bostr.2570s0221, Bostr.2570s0333, Bostr.2570s0340, Bostr.2590s0001, Bostr.25993s0203, Bostr.25993s0293, Bostr.25993s0302, Bostr.25993s0354, Bostr.25993s0501, Bostr.26326s0007, Bostr.26326s0142, Bostr.26326s0153,
Bostr.26326s0157, Bostr.26527s0108, Bostr.26527s0109, Bostr.26527s0162, Bostr.26527s0183, Bostr.26527s0321, Bostr.26527s0332, Bostr.26527s0333, Bostr.26527s0389, Bostr.26675s0075, Bostr.26675s0152, Bostr.26675s0160, Bostr.26675s0208, Bostr.26833s0197, Bostr.26833s0216, Bostr.26833s0223, Bostr.26833s0853, Bostr.26959s0072, Bostr.26959s0124, Bostr.26959s0175, Bostr.26959s0183, Bostr.27895s0052, Bostr.27895s0111, Bostr.27991s0088, Bostr.28625s0036,
Bostr.28625s0037, Bostr.28625s0086, Bostr.28625s0102, Bostr.2902s0283, Bostr.2902s0287, Bostr.2902s0383, Bostr.29044s0007, Bostr.29044s0059, Bostr.29044s0114, Bostr.29223s0197, Bostr.29505s0004, Bostr.29514s0016, Bostr.29827s0060, Bostr.29827s0167, Bostr.29827s0252, Bostr.2983s0044, Bostr.2983s0062, Bostr.2983s0076, Bostr.30275s0360, Bostr.30275s0406, Bostr.3148s0052, Bostr.3148s0064, Bostr.3148s0221, Bostr.3288s0093, Bostr.3288s0189,
Bostr.3359s0108, Bostr.3359s0110, Bostr.3359s0111, Bostr.3359s0170, Bostr.3640s0072, Bostr.3640s0124, Bostr.5022s0017, Bostr.5022s0049, Bostr.5022s0054, Bostr.5022s0058, Bostr.5325s0034, Bostr.5325s0121, Bostr.5763s0021, Bostr.5763s0025, Bostr.6251s0050, Bostr.6251s0062, Bostr.6251s0160, Bostr.6864s0081, Bostr.6864s0093, Bostr.7128s0021, Bostr.7128s0022, Bostr.7128s0191, Bostr.7128s0326, Bostr.7200s0128, Bostr.7200s0134,
Bostr.7867s0087, Bostr.7867s0108, Bostr.7867s0279, Bostr.7867s0447, Bostr.7867s0828, Bostr.7867s1109, Bostr.7867s1130, Bostr.7867s1183, Bostr.7867s1289, Bostr.7867s1523, Bostr.7867s1552, Bostr.7867s1617, Bostr.7903s0019, Bostr.7903s0062, Bostr.7903s0092, Bostr.8169s0005, Bostr.8169s0028, Bostr.8819s0002, Bostr.8819s0058, Bostr.8819s0059

Regulon: Bostr.13671s0116 targets
